Acetyl-CoA biosynthesis in Catellatospora bangladeshensis

Class: Metabolic intermediate biosynthesis. Proteins placed by automatic annotation (unreviewed entries).

Sub-pathway: acetyl-CoA from acetate
Step 1 of 2: acetate kinase (EC 2.7.2.1). Genes: ackA (Cba03nite_11840, A0A8J3NIY0)
  acetate + ATP = acetyl phosphate + ADP [RHEA:11352]
Step 2 of 2: phosphate acetyltransferase (EC 2.3.1.8). Genes: pta (Cba03nite_11830, A0A8J3JKY0)
  acetyl-CoA + phosphate = acetyl phosphate + CoA [RHEA:19521]
